Organism: Kroppenstedtia eburnea DSM 45196, genome GCF_013282215.1 (Bacilli); 15 of 46 orthologous groups of one pathway present.

- Cas3, CRISPR-Cas type I system-associated endonuclease/helicase Cas3 (COG1203): GXN75_RS11775 (WP_234992658.1, 743 aa)
- Cmr4, CRISPR-Cas system type III CMR-effector complex subunit Cmr4, RAMP superfamily Cas7 group (COG1336): GXN75_RS09815 (WP_040387203.1, 274 aa)
- Cas2, CRISPR/Cas system-associated endoribonuclease Cas2 (COG1343): GXN75_RS11760 (WP_076526459.1, 87 aa)
- Cas10, CRISPR/Cas system-associated protein Cas10, large subunit of type III CRISPR-Cas systems, contains HD superfamily nuclease domain (COG1353): GXN75_RS09825 (WP_009708812.1, 634 aa)
- Cmr1, CRISPR-Cas system type III CMR-effector complex subunit Cmr1, RAMP superfamily Cas7 group (COG1367): GXN75_RS09830 (WP_076523082.1, 385 aa)
- Cas4, CRISPR/Cas system-associated exonuclease Cas4, RecB family (COG1468): GXN75_RS11770 (WP_076526463.1, 169 aa)
- Cas1, CRISPR-Cas system-associated integrase Cas1 (COG1518): GXN75_RS11765 (WP_076526461.1, 326 aa)
- Cas6, CRISPR/Cas system endoribonuclease Cas6, RAMP superfamily (COG1583): GXN75_RS09795 (WP_009708806.1, 257 aa), GXN75_RS11795 (WP_076526470.1, 250 aa)
- Cmr6, CRISPR/Cas system CMR subunit Cmr6, Cas7 group, RAMP superfamily (COG1604): GXN75_RS09805 (WP_009708808.1, 371 aa)
- Cas5, CRISPR/Cas system-associated protein Cas5, RAMP superfamily (COG1688): GXN75_RS11780 (WP_076526465.1, 232 aa)
- Cmr3, CRISPR-Cas system type III CMR-effector complex subunit Cmr3, RAMP superfamily Cas5 group (COG1769): GXN75_RS09820 (WP_076523080.1, 324 aa)
- Cas7, CRISPR-Cas system type I effector complex subunit Cas7,  RAMP superfamily (COG1857): GXN75_RS11785 (WP_076526467.1, 299 aa)
- Cmr5, CRISPR-Cas system type III CMR-effector complex small subunit Cmr5 (COG3337): GXN75_RS09810 (WP_040387202.1, 145 aa)
- Csa3, CRISPR-associated protein Csa3, CARF domain (COG3415): GXN75_RS03940 (WP_172998894.1, 148 aa), GXN75_RS04005 (WP_052529086.1, 195 aa), GXN75_RS04345 (WP_084189993.1, 178 aa), GXN75_RS16045 (WP_172998940.1, 195 aa)
- Cas8b2, CRISPR-Cas system type I-B effector complex large subunit Cas8b2 (COG5939): GXN75_RS11790 (WP_143457196.1, 554 aa)
Not found in this genome: Csm5 (COG1332), Csm3 (COG1337), Csm2 (COG1421), Csx1 (COG1517), Csm4 (COG1567), Cas3 (COG2254), Cas9 (COG3513), Cas7 (COG3649), Csm6 (COG4006), Cas4 (COG4343), Cas6a (COG5551), Cas10d (COG5930), Cas12a (COG5931), Cas3f (COG5932), Cas5f (COG5933), Cas6e (COG5934), Cas6f (COG5935), Cas7f (COG5936), Cas8a4 (COG5937), Cas8b1 (COG5938), Cas8b3 (COG5940), Cas8c (COG5941), Cas8e (COG5942), Cas8f (COG5943), Cas8g1 (COG5944), Csb1gr7 (COG5945), Csb5gr5 (COG5946), Csc1gr5 (COG5947), Csc2gr7 (COG5948), Cse2gr11 (COG5949), Csx10gr5 (COG5950)

Pathway or system: CRISPR-Cas system.
